A KEGG organism pathway
Organism: Streptomyces kanamyceticus (Prokaryotes > Bacteria > Actinomycetota > Streptomyces)
Genes are placed on KEGG's reference pathway by orthology. The organism may not use every step.

[Interactions and regulation (reference wiring, genes placed by orthology)]
bla/CP970_01935 [penP] inhibits beta-Lactam antibiotics.
beta-Lactam antibiotics inhibits CP970_15415 [mrcA], mrdA and CP970_32230 [ftsI].
beta-Lactam antibiotics indirectly activates CP970_15040 [oppA] group (CP970_15040 [oppA], CP970_15105 [oppA], CP970_15035 [oppB], CP970_15100 [oppB], CP970_15030 [oppC], CP970_15095 [oppC], CP970_15025 [oppD], CP970_15090 [oppD], CP970_15020 [oppF], CP970_15085 [oppF]).
beta-Lactam antibiotics activates CP970_38220 [blaR1].
CP970_15040 [oppA] group indirectly activates CP970_05280 [nagZ]/CP970_14355 [nagZ]/CP970_28040 [nagZ].

[Genes]
CP970_05280: glycoside hydrolase family 3 protein [K01207; EC 3.2.1.52]
CP970_14355: glycoside hydrolase family 3 protein [K01207; EC 3.2.1.52]
CP970_28040: glycoside hydrolase family 3 protein [K01207; EC 3.2.1.52]
CP970_15040: ABC transporter substrate-binding protein [K15580]
CP970_15105: ABC transporter substrate-binding protein [K15580]
CP970_15035: ABC transporter permease [K15581]
CP970_15100: ABC transporter permease [K15581]
CP970_15030: ABC transporter permease [K15582]
CP970_15095: ABC transporter permease [K15582]
CP970_15025: ABC transporter ATP-binding protein [K15583]
CP970_15090: ABC transporter ATP-binding protein [K15583]
CP970_15020: dipeptide ABC transporter ATP-binding protein [K10823]
CP970_15085: dipeptide ABC transporter ATP-binding protein [K10823]
CP970_38220: M56 family peptidase [K02172]
CP970_01935: serine hydrolase [K17836; EC 3.5.2.6]
bla (CP970_12690): class A beta-lactamase [K17836; EC 3.5.2.6]
CP970_15415: penicillin-binding protein [K05366; EC 2.4.99.28, 3.4.16.4]
mrdA (CP970_28975): penicillin-binding protein 2 [K05515; EC 3.4.16.4]
CP970_32230: penicillin-binding protein 2 [K03587; EC 3.4.16.4]

This pathway is beta-Lactam resistance - Streptomyces kanamyceticus.
KEGG pathway ska01501
Class: Human Diseases > Drug resistance: antimicrobial
